Protein neddylation in Cinara cedri

Class: Protein modification. Proteins placed by automatic annotation (unreviewed entries).

Other members. Genes: CINCED_3A019682 (A0A5E4M9U7), CINCED_3A015818 (A0A5E4NE62)
